MapMan bin: Multi-process regulation > calcium-dependent signalling > CBL-CIPK calcium sensor and kinase complex > calcium sensor (CBL)
Species: Medicago truncatula
Database: MapMan bin assignment (PLAZA 5.0)
Identifier: 27.7.6.1
Parent bin: Multi-process regulation > calcium-dependent signalling > CBL-CIPK calcium sensor and kinase complex

Genes assigned to this bin (16):
- Medtr1g016430
- Medtr2g027440
- Medtr2g027480
- Medtr2g027500
- Medtr2g027520
- Medtr3g060730
- Medtr3g091440
- Medtr4g099210
- Medtr4g113505
- Medtr4g134250
- Medtr5g013560
- Medtr5g096420
- Medtr8g016170
- Medtr8g027620
- Medtr8g099570
- Medtr8g099575
